Glycosphingolipid biosynthesis - ganglio series - Ricinus communis (castor bean)
KEGG pathway rcu00604
Organism: Ricinus communis (castor bean) (Eukaryotes > Plants > Eudicots > Spurge family)
Derived from the reference map by orthology, which does not show that the pathway is active here.
Class: Metabolism > Glycan biosynthesis and metabolism

Reactions:
- GM1 => GM2. GM1 + H2O <=> GM2 + D-Galactose (R06010, EC 3.2.1.23). Catalysed by beta-galactosidase: 8288580.
- GM2 => GM3. GM2 + H2O <=> GM3 + N-Acetyl-D-galactosamine (R06004, EC 3.2.1.52). Catalysed by hexosaminidase: 8263447, 8272227, 8273561.

Compounds on the reference map, across all species:
Lactosylceramide; GM3; GM2; GM1; GD1a; GT1a; GD3; GD2; GD1b; GT1b; GQ1b; GT3; GT2; GT1c; GQ1c; GP1c; GA2; Asialo-GM1; GM1b; GD1c; GD1a; GT1aalpha; GQ1balpha; GM2alpha; GM1alpha; GD1beta; Fucosyl-GM1; N-Acetylgalactosaminyl GM1b; N-Acetylgalactosaminyl GD1a; 9-O-Acetylated GD3; 9-O-Acetylated GT3

Related pathways:
- Sphingolipid metabolism
